Organism: Brassica napus
Source: MapMan bin assignment (PLAZA 5.0)

Genes assigned to this bin (1):
- A04p09540

MapMan bin: Cellular respiration > oxidative phosphorylation > cytochrome c > CCM cytochrome c maturation system (system I) > CcmABC complex > component CcmC
Identifier: 2.4.4.2.1.3
Parent bin: Cellular respiration > oxidative phosphorylation > cytochrome c > CCM cytochrome c maturation system (system I) > CcmABC complex
